NAD biosynthesis in Miniimonas S16

Genome GCF_003074035.1 (Actinomycetota); 9 of 9 orthologous groups present.

- NadB, Aspartate oxidase (COG0029; EC 1.4.3.16): DCS86_RS13545 (WP_108719443.1, 582 aa)
  L-aspartate + O2 = iminosuccinate + H2O2
- NadA, Quinolinate synthase (COG0379; EC 2.5.1.72): DCS86_RS13540 (WP_108719442.1, 458 aa)
  iminosuccinate + dihydroxyacetone phosphate = quinolinate + phosphate + 2 H2O + H(+)
- NadC, Nicotinate-nucleotide pyrophosphorylase (COG0157; EC 2.4.2.19): DCS86_RS13550 (WP_108719444.1, 309 aa)
  nicotinate beta-D-ribonucleotide + CO2 + diphosphate = quinolinate + 5-phospho-alpha-D-ribose 1-diphosphate + 2 H(+)
- PncB, Nicotinate phosphoribosyltransferase (COG1488; EC 6.3.4.21): DCS86_RS13820 (WP_108719490.1, 447 aa)
  5-phospho-alpha-D-ribose 1-diphosphate + nicotinate + ATP + H2O = nicotinate beta-D-ribonucleotide + ADP + phosphate + diphosphate
- NadD, Nicotinate mononucleotide adenylyltransferase (COG1057; EC 2.7.7.18): DCS86_RS03065 (WP_234417905.1, 191 aa)
  nicotinate beta-D-ribonucleotide + ATP + H(+) = deamido-NAD(+) + diphosphate
- NadE, NAD+ synthase (COG0171; EC 6.3.1.5): DCS86_RS10245 (WP_108718904.1, 722 aa)
  deamido-NAD(+) + NH4(+) + ATP = AMP + diphosphate + NAD(+) + H(+)
- NadR, Nicotinamide mononucleotide adenylyltransferase (COG1056; EC 2.7.7.1): DCS86_RS14415 (WP_108719580.1, 362 aa)
  beta-nicotinamide D-ribonucleotide + ATP + H(+) = diphosphate + NAD(+)
- PncC, Nicotinamide mononucleotide deamidase (COG1546; EC 3.5.1.42): DCS86_RS14850 (WP_234417550.1, 187 aa)
  beta-nicotinamide D-ribonucleotide + H2O = nicotinate beta-D-ribonucleotide + NH4(+)
- NadR3, Ribosylnicotinamide kinase (COG3172; EC 2.7.1.22): DCS86_RS14415 (WP_108719580.1, 362 aa)
  beta-nicotinamide D-riboside + ATP = beta-nicotinamide D-ribonucleotide + ADP + H(+)
